A KEGG organism pathway
Organism: Leptonychotes weddellii (Weddell seal) (Eukaryotes > Animals > Mammals > Carnivora)
The steps and any description are KEGG's general ones. This genome's genes are matched to them by orthology.

Interactions and regulation (reference wiring, genes placed by orthology)
- Key: -> activation, -| inhibition, => induced expression, =| repressed expression, --- binding, -+- dissociation, ..> indirect effect, -/- lost interaction, ... state change.
- Angiotensin (1-7) -> MAS1
- Alamandine -> MRGPRD
- REN -> ATP6AP2/102725646 [ATP6AP2]
- Angiotensin II -> AGTR2; AGTR1
- Angiotensin A -> AGTR2; AGTR1
- Angiotensin IV -> LNPEP
- Angiotensin III -> AGTR2; AGTR1

Genes
- LNPEP (102738475): leucyl-cystinyl aminopeptidase-like [K01257; EC 3.4.11.3]
- 102733198: angiotensin-converting enzyme isoform X1 [K01283; EC 3.4.15.1]
- 102734684: angiotensin-converting enzyme-like protein Ace3 [K01283; EC 3.4.15.1]
- PRCP (102740441): lysosomal Pro-X carboxypeptidase [K01285; EC 3.4.16.2]
- 102725822: cathepsin G [K01319; EC 3.4.21.20]
- KLK1 (102751105): kallikrein-1 [K01325; EC 3.4.21.35]
- 102748511: chymase [K01329; EC 3.4.21.39]
- CMA1 (102751240): LOW QUALITY PROTEIN: chymase [K01329; EC 3.4.21.39]
- REN (102742069): renin isoform X1 [K01380; EC 3.4.23.15]
- MME (102745000): neprilysin [K01389; EC 3.4.24.11]
- THOP1 (102733859): thimet oligopeptidase isoform X1 [K01392; EC 3.4.24.15]
- NLN (102744933): neurolysin, mitochondrial [K01393; EC 3.4.24.16]
- AGTR1 (102733129): type-1 angiotensin II receptor [K04166]
- AGTR2 (102742144): angiotensin II receptor type 2 [K04167]
- MAS1 (102741970): proto-oncogene Mas [K04303]
- MRGPRD (102742634): Mas-related G protein-coupled receptor member D [K08392]
- CPA3 (102733714): mast cell carboxypeptidase A [K08780; EC 3.4.17.1]
- ACE2 (102726269): angiotensin-converting enzyme 2-like [K09708; EC 3.4.17.23]
- AGT (102742950): angiotensinogen [K09821]
- ANPEP (102731693): aminopeptidase N [K11140; EC 3.4.11.2]
- ENPEP (102743535): glutamyl aminopeptidase [K11141; EC 3.4.11.7]
- CTSA (102731763): lysosomal protective protein [K13289; EC 3.4.16.5]
- 102725646: renin receptor [K19514]
- ATP6AP2 (102731258): renin receptor [K19514]

Name of this pathway: Renin-angiotensin system - Leptonychotes weddellii (Weddell seal)
KEGG pathway lww04614
Class: Organismal Systems > Endocrine system

The renin-angiotensin system (RAS) is a peptidergic system with endocrine characteristics regarding to the regulation of the blood pressure and hydro-electrolytic balance. In the classical RAS, the enzyme renin cleaves its substrate angiotensinogen (Agt) forming the decapeptide angiotensin I that is in turn cleaved by angiotensin-converting enzyme (ACE) to produce the angiotensin II (Ang II), a key player of this system. Ang II activates its AT1 receptor (AT1R), the principal receptor that mediates the majority of the known actions of Ang II in the kidney, including vasoconstriction, renal sodium (Na+) reabsorption, and aldosterone secretion, increasing blood pressure and contributing to the development of hypertension. In addition to (ACE)/Ang II/AT1R and AT2R axis, other signaling pathways in the RAS, such as ACE2/angiotensin-(1-7)/Mas and Ang IV/IRAP, and other active peptide of the RAS, with physiological relevance as Ang III, Ang A and alamandine, are now widely recognized.
